AGORA2 Eubacterium sp 3 1 31: Glyoxylate and dicarboxylate metabolism
Organism: Eubacterium sp 3 1 31
4 reactions and 3 genes.

reaction | equation | compartment | EC | gene rule | PMID
GLXO1: Glyoxylate Oxidase | glyoxylate + H2O + NAD+ -> 2 H+ + NADH + oxalate(2-) | cytosol | - | HMPREF0984_RS02655 | -
PGLYCP: Phosphoglycolate Phosphatase | 2-phosphonatoglycolate(3-) + H2O -> glycolate + phosphate | cytosol | 3.1.3.18 | HMPREF0984_RS09290 | -
TRSAR: tartronate semialdehyde reductase irreversible | 2-Hydroxy-3-oxopropanoate + H+ + NADH -> D-glycerate + NAD+ | cytosol | - | HMPREF0984_RS06865 | -
TRSARry: tartronate semialdehyde reductase, NADP | 2-Hydroxy-3-oxopropanoate + H+ + NADPH <-> D-glycerate + NADP+ | cytosol | 1.1.1.60 | HMPREF0984_RS06865 | -

Genes: HMPREF0984_RS02655, HMPREF0984_RS09290, HMPREF0984_RS06865